Target: Fpr-s1
Organism: Mus musculus (translated from human by orthology)
Evidence: text mining, prediction, high-throughput screens or automatic expansion of pathway diagrams; not curated as such by hand
Identifier: O08790
Protein name: Formyl peptide receptor-related sequence 1

Text-mined or predicted regulation:
1. Bhlha15 (Class A basic helix-loop-helix protein 15) induces transcription of Fpr-s1 [ExTRI; PMID 20038531]
2. Crebzf (CREB/ATF bZIP transcription factor) induces transcription of Fpr-s1 [ExTRI; PMID 12514243]
3. Tal1 (T-cell acute lymphocytic leukemia protein 1 homolog) induces transcription of Fpr-s1 [ExTRI; PMID 16007160]
4. Transcription factors without a cited paper, each regulates transcription of Fpr-s1: Cebpa, Ctcf, Egr1 [PAZAR, DoRothEA confidence D]; Spi1 [ARACNe-GTEx, PAZAR, DoRothEA confidence D]